Organism: Companilactobacillus paralimentarius DSM 13238 = JCM 10415. Proteins placed by automatic annotation (unreviewed entries).

Sub-pathway: CoA from (R)-pantothenate
Step 1 of 5: pantothenate kinase (EC 2.7.1.33). Genes: coaA (FD33_GL001209, A0A0R1PI67)
  (R)-pantothenate + ATP = (R)-4'-phosphopantothenate + ADP + H(+) [RHEA:16373]
Step 3 of 5: phosphopantothenoylcysteine decarboxylase (EC 4.1.1.36); phosphopantothenate--cysteine ligase (CTP) (EC 6.3.2.5). Genes: coaBC (FD33_GL000055, A0A0R1PP76)
  N-[(R)-4-phosphopantothenoyl]-L-cysteine + H(+) = (R)-4'-phosphopantetheine + CO2 [RHEA:16793]
  (R)-4'-phosphopantothenate + L-cysteine + CTP = N-[(R)-4-phosphopantothenoyl]-L-cysteine + CMP + diphosphate + H(+) [RHEA:19397]
Step 4 of 5: pantetheine-phosphate adenylyltransferase (EC 2.7.7.3). Genes: coaD (FD33_GL000997, A0A0R1PIU7)
  (R)-4'-phosphopantetheine + ATP + H(+) = 3'-dephospho-CoA + diphosphate [RHEA:19801]
Step 5 of 5: dephospho-CoA kinase (EC 2.7.1.24). Genes: coaE (FD33_GL001741, A0A0R1P6S0)
  3'-dephospho-CoA + ATP = ADP + CoA + H(+) [RHEA:18245]

Pathway: coenzyme A biosynthesis (cofactor biosynthesis) in Companilactobacillus paralimentarius DSM 13238 = JCM 10415.
